S-adenosyl-L-methionine biosynthesis in Phenylobacterium kunshanense

Class: Amino-acid biosynthesis. Proteins placed by automatic annotation (unreviewed entries).

Other members. Genes: DJ019_07055 (A0A328BP19)
